MapMan bin: Vesicle trafficking > exocytic trafficking > exocytosis regulation > regulatory protein (NERD1)
Species: Actinidia chinensis
Database: MapMan bin assignment (PLAZA 5.0)
Identifier: 22.5.2.3
Parent bin: Vesicle trafficking > exocytic trafficking > exocytosis regulation

Genes assigned to this bin (2):
- Actinidia19230
- Actinidia26108
